Organism: Arabidopsis thaliana
Source: MapMan bin assignment (PLAZA 5.0)

Genes assigned to this bin (5):
SAMDC, AT3G25570, BUD2, AT3G17717, AT5G15950

MapMan bin: Polyamine metabolism > spermidine biosynthesis > S-adenosyl methionine decarboxylase
Identifier: 8.2.1
Parent bin: Polyamine metabolism > spermidine biosynthesis
